Organism: Eragrostis curvula
Source: MapMan bin assignment (PLAZA 5.0)

Arginase (3):
EJB05_46896, EJB05_46911, EJB05_46912

Urease (1):
EJB05_28197

Urease accessory protein activities (3):
EJB05_24491, EJB05_24544, EJB05_36509

MapMan bin: Amino acid metabolism > degradation > arginine
Identifier: 4.2.1
Parent bin: Amino acid metabolism > degradation
Child terms with annotated genes: Amino acid metabolism > degradation > arginine > arginase (3); Amino acid metabolism > degradation > arginine > urease (1); Amino acid metabolism > degradation > arginine > urease accessory protein activities (3)
